Pathway: Fatty acid biosynthesis - Xylanimonas allomyrinae
KEGG pathway xyl00061
Organism: Xylanimonas allomyrinae (Prokaryotes > Bacteria > Actinomycetota > Xylanimonas)
Derived from the reference map by orthology, which does not show that the pathway is active here.
Only part of this genome's gene assignments is listed here.
Class: Metabolism > Lipid metabolism

[Fatty acid biosynthesis, initiation (module M00082, partly present)]
(1) Acetyl-CoA <=> Malonyl-CoA. ATP + Acetyl-CoA + HCO3- <=> ADP + Orthophosphate + Malonyl-CoA (R00742, EC 6.4.1.2). Catalysed by acetyl-CoA/propionyl-CoA/long-chain acyl-CoA carboxylase, biotin carboxylase, biotin carboxyl carrier protein: ET495_00735.
(2) Malonyl-CoA => Malonyl-[acyl-carrier protein]. Malonyl-CoA + Acyl-carrier protein <=> CoA + Malonyl-[acyl-carrier protein] (R01626, EC 2.3.1.39). Catalysed by [acyl-carrier-protein] S-malonyltransferase: ET495_06705.
(3) From the substrate of step 1: Acetyl-CoA => Acetyl-[acyl-carrier protein]. Reaction R01624.
(4) Acetyl-[acyl-carrier protein] + Malonyl-[acyl-carrier protein] => Acetoacetyl-[acp]. Acetyl-[acyl-carrier protein] + Malonyl-[acyl-carrier protein] <=> Acetoacetyl-[acp] + CO2 + Acyl-carrier protein (R04355, EC 2.3.1.179). Catalysed by 3-oxoacyl-[acyl-carrier-protein] synthase II: ET495_06720.
- Alternative to steps 3-4: Acetyl-CoA + Malonyl-[acyl-carrier protein] => Acetoacetyl-[acp]. Acetyl-CoA + Malonyl-[acyl-carrier protein] <=> Acetoacetyl-[acp] + CoA + CO2 (R10707, EC 2.3.1.180). Catalysed by 3-oxoacyl-[acyl-carrier-protein] synthase III: ET495_06710.

[Further reactions]
- Acetoacetyl-[acp] <=> (3R)-3-Hydroxybutanoyl-[acyl-carrier protein]. (3R)-3-Hydroxybutanoyl-[acyl-carrier protein] + NADP+ <=> Acetoacetyl-[acp] + NADPH + H+ (R04533, EC 1.1.1.100). Catalysed by 3-oxoacyl-[acyl-carrier protein] reductase: ET495_04205, ET495_06510, ET495_11575.
- Butyryl-[acp] + Malonyl-[acyl-carrier protein] => 3-Oxohexanoyl-[acp]. Butyryl-[acp] + Malonyl-[acyl-carrier protein] <=> 3-Oxohexanoyl-[acp] + CO2 + Acyl-carrier protein (R04952, EC 2.3.1.179). Catalysed by 3-oxoacyl-[acyl-carrier-protein] synthase II: ET495_06720.
- 3-Oxohexanoyl-[acp] <=> (3R)-3-Hydroxyhexanoyl-[acyl-carrier protein]. (3R)-3-Hydroxyhexanoyl-[acyl-carrier protein] + NADP+ <=> 3-Oxohexanoyl-[acp] + NADPH + H+ (R04953, EC 1.1.1.100). Catalysed by 3-oxoacyl-[acyl-carrier protein] reductase: ET495_04205, ET495_06510, ET495_11575.
- Hexanoyl-[acp] + Malonyl-[acyl-carrier protein] => 3-Oxooctanoyl-[acp]. Hexanoyl-[acp] + Malonyl-[acyl-carrier protein] <=> 3-Oxooctanoyl-[acp] + CO2 + Acyl-carrier protein (R04957, EC 2.3.1.179). Catalysed by 3-oxoacyl-[acyl-carrier-protein] synthase II: ET495_06720.
- 3-Oxooctanoyl-[acp] <=> (3R)-3-Hydroxyoctanoyl-[acyl-carrier protein]. (3R)-3-Hydroxyoctanoyl-[acyl-carrier protein] + NADP+ <=> 3-Oxooctanoyl-[acp] + NADPH + H+ (R04536, EC 1.1.1.100). Catalysed by 3-oxoacyl-[acyl-carrier protein] reductase: ET495_04205, ET495_06510, ET495_11575.
- Octanoyl-[acp] + Malonyl-[acyl-carrier protein] => 3-Oxodecanoyl-[acp]. Octanoyl-[acp] + Malonyl-[acyl-carrier protein] <=> 3-Oxodecanoyl-[acp] + CO2 + Acyl-carrier protein (R04960, EC 2.3.1.179). Catalysed by 3-oxoacyl-[acyl-carrier-protein] synthase II: ET495_06720.
- 3-Oxodecanoyl-[acp] <=> (3R)-3-Hydroxydecanoyl-[acyl-carrier protein]. (3R)-3-Hydroxydecanoyl-[acyl-carrier protein] + NADP+ <=> 3-Oxodecanoyl-[acp] + NADPH (R04534, EC 1.1.1.100). Catalysed by 3-oxoacyl-[acyl-carrier protein] reductase: ET495_04205, ET495_06510, ET495_11575.
- Decanoyl-[acp] + Malonyl-[acyl-carrier protein] => 3-Oxododecanoyl-[acp]. Decanoyl-[acp] + Malonyl-[acyl-carrier protein] <=> 3-Oxododecanoyl-[acp] + CO2 + Acyl-carrier protein (R04963, EC 2.3.1.179). Catalysed by 3-oxoacyl-[acyl-carrier-protein] synthase II: ET495_06720.
- 3-Oxododecanoyl-[acp] <=> (3R)-3-Hydroxydodecanoyl-[acyl-carrier protein]. (3R)-3-Hydroxydodecanoyl-[acyl-carrier protein] + NADP+ <=> 3-Oxododecanoyl-[acp] + NADPH + H+ (R04964, EC 1.1.1.100). Catalysed by 3-oxoacyl-[acyl-carrier protein] reductase: ET495_04205, ET495_06510, ET495_11575.
- Dodecanoyl-[acyl-carrier protein] + Malonyl-[acyl-carrier protein] => 3-Oxotetradecanoyl-[acp]. Dodecanoyl-[acyl-carrier protein] + Malonyl-[acyl-carrier protein] <=> 3-Oxotetradecanoyl-[acp] + CO2 + Acyl-carrier protein (R04726, EC 2.3.1.179). Catalysed by 3-oxoacyl-[acyl-carrier-protein] synthase II: ET495_06720.
- 3-Oxotetradecanoyl-[acp] <=> (3R)-3-Hydroxytetradecanoyl-[acyl-carrier protein]. (3R)-3-Hydroxytetradecanoyl-[acyl-carrier protein] + NADP+ <=> 3-Oxotetradecanoyl-[acp] + NADPH + H+ (R04566, EC 1.1.1.100). Catalysed by 3-oxoacyl-[acyl-carrier protein] reductase: ET495_04205, ET495_06510, ET495_11575.
- Tetradecanoyl-[acp] + Malonyl-[acyl-carrier protein] => 3-Oxohexadecanoyl-[acp]. Tetradecanoyl-[acp] + Malonyl-[acyl-carrier protein] <=> 3-Oxohexadecanoyl-[acp] + CO2 + Acyl-carrier protein (R04968, EC 2.3.1.179). Catalysed by 3-oxoacyl-[acyl-carrier-protein] synthase II: ET495_06720.
- 3-Oxohexadecanoyl-[acp] <=> (3R)-3-Hydroxypalmitoyl-[acyl-carrier protein]. (3R)-3-Hydroxypalmitoyl-[acyl-carrier protein] + NADP+ <=> 3-Oxohexadecanoyl-[acp] + NADPH + H+ (R04543, EC 1.1.1.100). Catalysed by 3-oxoacyl-[acyl-carrier protein] reductase: ET495_04205, ET495_06510, ET495_11575.
- Hexadecanoic acid => Palmitoyl-CoA. ATP + Hexadecanoic acid + CoA <=> AMP + Palmitoyl-CoA + Diphosphate (R01280, EC 6.2.1.3). Catalysed by long-chain-fatty-acid---CoA ligase: ET495_01850, ET495_03880, ET495_05280, ET495_06275.
- Acyl-[acyl-carrier protein] + Malonyl-[acyl-carrier protein] => 3-Oxoacyl-[acyl-carrier protein]. Acyl-[acyl-carrier protein] + Malonyl-[acyl-carrier protein] <=> 3-Oxoacyl-[acyl-carrier protein] + CO2 + Acyl-carrier protein (R02768, EC 2.3.1.179). Catalysed by 3-oxoacyl-[acyl-carrier-protein] synthase II: ET495_06720.
- 3-Oxoacyl-[acyl-carrier protein] <=> (3R)-3-Hydroxyacyl-[acyl-carrier protein]. (3R)-3-Hydroxyacyl-[acyl-carrier protein] + NADP+ <=> 3-Oxoacyl-[acyl-carrier protein] + NADPH + H+ (R02767, EC 1.1.1.100). Catalysed by 3-oxoacyl-[acyl-carrier protein] reductase: ET495_04205, ET495_06510, ET495_11575.
- Hexadecanoyl-[acp] + Malonyl-[acyl-carrier protein] => 3-Oxostearoyl-[acp]. Hexadecanoyl-[acp] + Malonyl-[acyl-carrier protein] <=> 3-Oxostearoyl-[acp] + Acyl-carrier protein + CO2 (R07762, EC 2.3.1.179). Catalysed by 3-oxoacyl-[acyl-carrier-protein] synthase II: ET495_06720.
- 3-Oxostearoyl-[acp] <=> (3R)-3-Hydroxyoctadecanoyl-[acyl-carrier protein]. 3-Oxostearoyl-[acp] + NADPH + H+ <=> (3R)-3-Hydroxyoctadecanoyl-[acyl-carrier protein] + NADP+ (R07763, EC 1.1.1.100). Catalysed by 3-oxoacyl-[acyl-carrier protein] reductase: ET495_04205, ET495_06510, ET495_11575.
- Long-chain fatty acid => Long-chain acyl-CoA. ATP + Long-chain fatty acid + CoA <=> AMP + Diphosphate + Long-chain acyl-CoA (R00390, EC 6.2.1.3). Catalysed by long-chain-fatty-acid---CoA ligase: ET495_01850, ET495_03880, ET495_05280, ET495_06275.

[Modules complete in this genome]
- beta-Oxidation, acyl-CoA synthesis (M00086)
